# Amino acid metabolism > biosynthesis > pyruvate family > pyruvate-derived amino acids > leucine > isopropylmalate isomerase heterodimer > large subunit

Organism: Chlamydomonas reinhardtii
Source: MapMan bin assignment (PLAZA 5.0)

Genes assigned to this bin (1):
- CHLRE_01g004500v5 (uncharacterized protein)

Identifier: 4.1.3.2.5.2.1
Parent bin: Amino acid metabolism > biosynthesis > pyruvate family > pyruvate-derived amino acids > leucine > isopropylmalate isomerase heterodimer
